# Naphthalene degradation - Neobacillus novalis
KEGG pathway nnv00626
Organism: Neobacillus novalis (Prokaryotes > Bacteria > Bacilli > Neobacillus)
Derived from the reference map by orthology, which does not show that the pathway is active here.
Class: Metabolism > Xenobiotics biodegradation and metabolism

## Reactions
* 1-Hydroxymethylnaphthalene => 1-Naphthaldehyde. 1-Hydroxymethylnaphthalene + NAD+ <=> 1-Naphthaldehyde + NADH + H+ (R06917, EC 1.1.1.1). Catalysed by acetaldehyde dehydrogenase / alcohol dehydrogenase: adhE (QNH39_14190), adhE (QNH39_08435).
* (2-Naphthyl)methanol => 2-Naphthaldehyde. (2-Naphthyl)methanol + NAD+ <=> 2-Naphthaldehyde + NADH + H+ (R06927, EC 1.1.1.1). Catalysed by acetaldehyde dehydrogenase / alcohol dehydrogenase: adhE.
